L-threonine biosynthesis in Allopontixanthobacter sediminis

Class: Amino-acid biosynthesis. Proteins placed by automatic annotation (unreviewed entries).

Sub-pathway: L-threonine from L-aspartate
Step 1 of 5: aspartate kinase (EC 2.7.2.4). Genes: GRI65_10185 (A0A845B2L2)
  L-aspartate + ATP = 4-phospho-L-aspartate + ADP [RHEA:23776]
Step 2 of 5: aspartate-semialdehyde dehydrogenase (EC 1.2.1.11). Genes: asd (GRI65_02895, A0A845AWL0)
  L-aspartate 4-semialdehyde + phosphate + NADP(+) = 4-phospho-L-aspartate + NADPH + H(+) [RHEA:24284]
Step 4 of 5: homoserine kinase (EC 2.7.1.39). Genes: thrB (GRI65_11905, A0A845B1L8)
  L-homoserine + ATP = O-phospho-L-homoserine + ADP + H(+) [RHEA:13985]
Step 5 of 5: threonine synthase (EC 4.2.3.1). Genes: GRI65_13445 (A0A845B5N2)
  O-phospho-L-homoserine + H2O = L-threonine + phosphate [RHEA:10840]

Not placed at a step:
Other members. Genes: GRI65_09560 (A0A845B085)
